# Novobiocin biosynthesis - Cyclobacterium marinum
KEGG pathway cmr00401
Organism: Cyclobacterium marinum (Prokaryotes > Bacteria > Bacteroidota > Cyclobacterium)
The steps and any description are KEGG's general ones. This genome's genes are matched to them by orthology.
Class: Metabolism > Biosynthesis of other secondary metabolites

## Reactions
  L-Tyrosine <=> 3-(4-Hydroxyphenyl)pyruvate. L-Tyrosine + 2-Oxoglutarate <=> 3-(4-Hydroxyphenyl)pyruvate + L-Glutamate (R00734, EC 2.6.1.1, 2.6.1.9). Catalysed by aspartate aminotransferase: Cycma_2159; histidinol-phosphate aminotransferase: Cycma_4631.
  Prephenate => 3-(4-Hydroxyphenyl)pyruvate. Prephenate + NAD+ <=> 3-(4-Hydroxyphenyl)pyruvate + CO2 + NADH + H+ (R01728, EC 1.3.1.12). Catalysed by prephenate dehydrogenase: Cycma_2639.
